RNA biosynthesis > RNA polymerase II-dependent transcription > transcription initiation > TFIIf basal transcription factor heterodimer > subunit alpha
Panicum hallii, MapMan bin assignment (PLAZA 5.0)

Identifier: 15.3.3.4.1
Parent bin: RNA biosynthesis > RNA polymerase II-dependent transcription > transcription initiation > TFIIf basal transcription factor heterodimer

Genes assigned to this bin (2):
- Pahal.9G530100
- Pahal.9G287800
